Chorismate biosynthesis in Magnetospirillum moscoviense

Class: Metabolic intermediate biosynthesis. Proteins placed by automatic annotation (unreviewed entries).

Sub-pathway: chorismate from D-erythrose 4-phosphate and phosphoenolpyruvate
Step 2 of 7: 3-dehydroquinate synthase (EC 4.2.3.4). Genes: aroB (A6A05_12610, A0A178MQM0)
  7-phospho-2-dehydro-3-deoxy-D-arabino-heptonate = 3-dehydroquinate + phosphate [RHEA:21968]
Step 3 of 7: 3-dehydroquinate dehydratase (EC 4.2.1.10). Genes: aroQ (A6A05_18985, A0A178N141)
  3-dehydroquinate = 3-dehydroshikimate + H2O [RHEA:21096]
Step 4 of 7: shikimate dehydrogenase (NADP(+)) (EC 1.1.1.25). Genes: aroE (A6A05_13460, A0A178MN99)
  shikimate + NADP(+) = 3-dehydroshikimate + NADPH + H(+) [RHEA:17737]
Step 5 of 7: shikimate kinase (EC 2.7.1.71). Genes: aroK (A6A05_12605, A0A178MQT4)
  shikimate + ATP = 3-phosphoshikimate + ADP + H(+) [RHEA:13121]
Step 6 of 7: 3-phosphoshikimate 1-carboxyvinyltransferase (EC 2.5.1.19). Genes: aroA (A6A05_00855, A0A178MWP7)
  3-phosphoshikimate + phosphoenolpyruvate = 5-O-(1-carboxyvinyl)-3-phosphoshikimate + phosphate [RHEA:21256]
Step 7 of 7: chorismate synthase (EC 4.2.3.5). Genes: aroC (A6A05_02505, A0A178MLE7)
  5-O-(1-carboxyvinyl)-3-phosphoshikimate = chorismate + phosphate [RHEA:21020]
